XMP biosynthesis via salvage pathway in Limimonas halophila

Class: Purine metabolism. Proteins placed by automatic annotation (unreviewed entries).

Sub-pathway: XMP from xanthine
Step 1 of 1: xanthine phosphoribosyltransferase (EC 2.4.2.22); hypoxanthine phosphoribosyltransferase (EC 2.4.2.8). Genes: gpt (SAMN05216241_10943, A0A1G7TDY9)
  XMP + diphosphate = xanthine + 5-phospho-alpha-D-ribose 1-diphosphate [RHEA:10800]
  IMP + diphosphate = hypoxanthine + 5-phospho-alpha-D-ribose 1-diphosphate [RHEA:17973]
  GMP + diphosphate = guanine + 5-phospho-alpha-D-ribose 1-diphosphate [RHEA:25424]
